L-leucine biosynthesis in Pseudomonas berkeleyensis

Class: Amino-acid biosynthesis. Proteins placed by automatic annotation (unreviewed entries).

Sub-pathway: L-leucine from 3-methyl-2-oxobutanoate
Step 1 of 4: 2-isopropylmalate synthase (EC 2.3.3.13). Genes: leuA (HS968_19995, A0A7G5DKM1)
  3-methyl-2-oxobutanoate + acetyl-CoA + H2O = (2S)-2-isopropylmalate + CoA + H(+) [RHEA:21524]
Step 2 of 4: 3-isopropylmalate dehydratase (EC 4.2.1.33). Genes: leuD (HS968_14960, A0A7G5DHX4), leuC (HS968_14965, A0A7G5DHX5), leuD (HS968_06765, A0A7G5DSN3), leuC (HS968_06770, A0A7G5DSN4)
  (2R,3S)-3-isopropylmalate = (2S)-2-isopropylmalate [RHEA:32287]
Step 3 of 4: 3-isopropylmalate dehydrogenase (EC 1.1.1.85). Genes: leuB (HS968_14955, A0A7G5DHX3)
  (2R,3S)-3-isopropylmalate + NAD(+) = 4-methyl-2-oxopentanoate + CO2 + NADH [RHEA:32271]
Step 4 of 4: branched-chain-amino-acid transaminase (EC 2.6.1.42). Genes: ilvE (HS968_03295, A0A7G5DQT2)
  L-leucine + 2-oxoglutarate = 4-methyl-2-oxopentanoate + L-glutamate [RHEA:18321]
  L-valine + 2-oxoglutarate = 3-methyl-2-oxobutanoate + L-glutamate [RHEA:24813]
  L-isoleucine + 2-oxoglutarate = (S)-3-methyl-2-oxopentanoate + L-glutamate [RHEA:24801]
